# Chromatin organisation > post-translational histone modification > PRC1 bifunctional histone ubiquitination and methylation reader complex > core components > LHP1-regulatory component ELP1

Organism: Digitaria exilis
Source: MapMan bin assignment (PLAZA 5.0)

Genes assigned to this bin (2):
- Dexi9A01G0007800
- Dexi9B01G0007450

Identifier: 12.3.6.1.5
Parent bin: Chromatin organisation > post-translational histone modification > PRC1 bifunctional histone ubiquitination and methylation reader complex > core components
